Organism: Ostreococcus lucimarinus
Source: MapMan bin assignment (Mercator4 X4, Ensembl Plants 39)

Genes assigned to this bin (1):
- OSTLU_39165 (predicted protein)

MapMan bin: Cell cycle > interphase > DNA replication > initiation > MCM8-9 auxiliary complex > MCM8 component
Identifier: 13.2.2.2.2.1
Parent bin: Cell cycle > interphase > DNA replication > initiation > MCM8-9 auxiliary complex
